Chromatin organisation > nucleosome remodeling > other chromatin remodeling activities > Rad5/16-like group > chromatin remodeling factor (Ris1)
Aegilops tauschii, MapMan bin assignment (PLAZA 5.0)

Identifier: 12.4.8.3.3
Parent bin: Chromatin organisation > nucleosome remodeling > other chromatin remodeling activities > Rad5/16-like group

Genes assigned to this bin (3):
- AET2Gv21057200
- AET3Gv20733200
- AET7Gv20735000
